Lanosterol biosynthesis in Miscanthus lutarioriparius

Class: Terpene metabolism. Proteins placed by automatic annotation (unreviewed entries).

Sub-pathway: lanosterol from farnesyl diphosphate
Step 1 of 3: squalene synthase (EC 2.5.1.21). Genes: NCGR_LOCUS4750 (A0A811MP10), NCGR_LOCUS68177 (A0A811SMQ9)
  2 (2E,6E)-farnesyl diphosphate + NADPH + H(+) = squalene + 2 diphosphate + NADP(+) [RHEA:32295]
  2 (2E,6E)-farnesyl diphosphate + NADH + H(+) = squalene + 2 diphosphate + NAD(+) [RHEA:32299]
Step 1 of 3: squalene synthase (EC 2.5.1.21). Genes: NCGR_LOCUS10330 (A0A811N4Y4), NCGR_LOCUS67751 (A0A811SPB9)
  2 (2E,6E)-farnesyl diphosphate + NADH + H(+) = squalene + 2 diphosphate + NAD(+) [RHEA:32299]
  2 (2E,6E)-farnesyl diphosphate + NADPH + H(+) = squalene + 2 diphosphate + NADP(+) [RHEA:32295]
Step 2 of 3: squalene monooxygenase (EC 1.14.14.17). Genes: NCGR_LOCUS997 (A0A811M7L5), NCGR_LOCUS6399 (A0A811MN40), NCGR_LOCUS22109 (A0A811NWX4), NCGR_LOCUS26295 (A0A811PDQ1)
  squalene + reduced [NADPH--hemoprotein reductase] + O2 = (S)-2,3-epoxysqualene + oxidized [NADPH--hemoprotein reductase] + H2O + H(+) [RHEA:25282]
